Organism: Rattus norvegicus (translated from human by orthology)
Evidence: text mining, prediction, high-throughput screens or automatic expansion of pathway diagrams; not curated as such by hand

Text-mined or predicted regulation:
- Egf acts on [this gene product] [BEL-Large-Corpus; PMID 17081983]
- E2f4 regulates transcription of [this gene product] [ENCODE-proximal, HTRIdb, PAZAR, DoRothEA confidence D; PMID 17531812]
- Transcription factors without a cited paper, each regulates transcription of [this gene product]: A0A8I5ZMQ8, Spi1 [PAZAR, DoRothEA confidence D]; A6IYS9, Brf2, Sp4 [ReMap, DoRothEA confidence D]; E2f6 [ENCODE-proximal]

Target: Rps13
Identifier: A0A8I6GIA0